Organism: Mogibacterium kristiansenii. Proteins placed by automatic annotation (unreviewed entries).

Sub-pathway: L-threonine from L-aspartate
Step 1 of 5: aspartate kinase (EC 2.7.2.4). Genes: FYJ65_06095 (A0A6N7XLT7)
  L-aspartate + ATP = 4-phospho-L-aspartate + ADP [RHEA:23776]
Step 2 of 5: aspartate-semialdehyde dehydrogenase (EC 1.2.1.11). Genes: asd (FYJ65_06090, A0A6N7XI17)
  L-aspartate 4-semialdehyde + phosphate + NADP(+) = 4-phospho-L-aspartate + NADPH + H(+) [RHEA:24284]
Step 3 of 5: homoserine dehydrogenase (EC 1.1.1.3). Genes: FYJ65_06100 (A0A6N7X5V7)
  L-homoserine + NADP(+) = L-aspartate 4-semialdehyde + NADPH + H(+) [RHEA:15761]

Not placed at a step:
Member: homoserine O-acetyltransferase (EC 2.3.1.31). Genes: metA (FYJ65_04520, A0A6N7X505)
  L-homoserine + acetyl-CoA = O-acetyl-L-homoserine + CoA [RHEA:13701]

Pathway: L-threonine biosynthesis (amino-acid biosynthesis) in Mogibacterium kristiansenii.
